# Purine metabolism - Apis laboriosa (Himalayan honeybee)
KEGG pathway alab00230
Organism: Apis laboriosa (Himalayan honeybee) (Eukaryotes > Animals > Insects > Hymenoptera)
Projected from a reference pathway through KEGG orthologs, so not all of it need apply to this organism.
Class: Metabolism > Nucleotide metabolism

[De novo purine biosynthesis, PRPP + glutamine => IMP (module M00048, complete in this genome)]
(1) 5-Phospho-alpha-D-ribose 1-diphosphate + L-Glutamine => 5-Phosphoribosylamine. 5-Phosphoribosylamine + Diphosphate + L-Glutamate <=> L-Glutamine + 5-Phospho-alpha-D-ribose 1-diphosphate + H2O (R01072, EC 2.4.2.14). Catalysed by amidophosphoribosyltransferase: 122714130.
(2) 5-Phosphoribosylamine => 5'-Phosphoribosylglycinamide. ATP + 5-Phosphoribosylamine + Glycine <=> ADP + Orthophosphate + 5'-Phosphoribosylglycinamide (R04144, EC 6.3.4.13). Catalysed by phosphoribosylamine--glycine ligase / phosphoribosylglycinamide formyltransferase / phosphoribosylformylglycinamidine cyclo-ligase: Gart (122710329).
(3) 5'-Phosphoribosylglycinamide => 5'-Phosphoribosyl-N-formylglycinamide. 10-Formyltetrahydrofolate + 5'-Phosphoribosylglycinamide <=> Tetrahydrofolate + 5'-Phosphoribosyl-N-formylglycinamide (R04325, EC 2.1.2.2). Catalysed by phosphoribosylamine--glycine ligase / phosphoribosylglycinamide formyltransferase / phosphoribosylformylglycinamidine cyclo-ligase: Gart.
(4) 5'-Phosphoribosyl-N-formylglycinamide => 2-(Formamido)-N1-(5'-phosphoribosyl)acetamidine. ATP + 5'-Phosphoribosyl-N-formylglycinamide + L-Glutamine + H2O <=> ADP + Orthophosphate + 2-(Formamido)-N1-(5'-phosphoribosyl)acetamidine + L-Glutamate (R04463, EC 6.3.5.3). Catalysed by phosphoribosylformylglycinamidine synthase: Pfas (122715260).
(5) 2-(Formamido)-N1-(5'-phosphoribosyl)acetamidine => Aminoimidazole ribotide. ATP + 2-(Formamido)-N1-(5'-phosphoribosyl)acetamidine <=> ADP + Orthophosphate + Aminoimidazole ribotide (R04208, EC 6.3.3.1). Catalysed by phosphoribosylamine--glycine ligase / phosphoribosylglycinamide formyltransferase / phosphoribosylformylglycinamidine cyclo-ligase: Gart.
(6) Aminoimidazole ribotide => 5-Carboxyamino-1-(5-phospho-D-ribosyl)imidazole. Reaction R07404. No gene is listed for this step.
(7) 5-Carboxyamino-1-(5-phospho-D-ribosyl)imidazole <=> 1-(5-Phospho-D-ribosyl)-5-amino-4-imidazolecarboxylate. Reaction R07405. No gene is listed for this step.
  Alternative to steps 6-7: Aminoimidazole ribotide <=> 1-(5-Phospho-D-ribosyl)-5-amino-4-imidazolecarboxylate. 1-(5-Phospho-D-ribosyl)-5-amino-4-imidazolecarboxylate <=> Aminoimidazole ribotide + CO2 (R04209, EC 4.1.1.21). Catalysed by phosphoribosylaminoimidazole carboxylase / phosphoribosylaminoimidazole-succinocarboxamide synthase: Paics (122714131).
(8) 1-(5-Phospho-D-ribosyl)-5-amino-4-imidazolecarboxylate <=> 1-(5'-Phosphoribosyl)-5-amino-4-(N-succinocarboxamide)-imidazole. ATP + 1-(5-Phospho-D-ribosyl)-5-amino-4-imidazolecarboxylate + L-Aspartate <=> ADP + Orthophosphate + 1-(5'-Phosphoribosyl)-5-amino-4-(N-succinocarboxamide)-imidazole (R04591, EC 6.3.2.6). Catalysed by phosphoribosylaminoimidazole carboxylase / phosphoribosylaminoimidazole-succinocarboxamide synthase: Paics.
(9) 1-(5'-Phosphoribosyl)-5-amino-4-(N-succinocarboxamide)-imidazole <=> 1-(5'-Phosphoribosyl)-5-amino-4-imidazolecarboxamide. 1-(5'-Phosphoribosyl)-5-amino-4-(N-succinocarboxamide)-imidazole <=> Fumarate + 1-(5'-Phosphoribosyl)-5-amino-4-imidazolecarboxamide (R04559, EC 4.3.2.2). Catalysed by adenylosuccinate lyase: Adsl (122719447).
(10) 1-(5'-Phosphoribosyl)-5-amino-4-imidazolecarboxamide => 1-(5'-Phosphoribosyl)-5-formamido-4-imidazolecarboxamide. 10-Formyltetrahydrofolate + 1-(5'-Phosphoribosyl)-5-amino-4-imidazolecarboxamide <=> Tetrahydrofolate + 1-(5'-Phosphoribosyl)-5-formamido-4-imidazolecarboxamide (R04560, EC 2.1.2.3). Catalysed by phosphoribosylaminoimidazolecarboxamide formyltransferase / IMP cyclohydrolase: 122716247.
(11) 1-(5'-Phosphoribosyl)-5-formamido-4-imidazolecarboxamide <=> IMP. IMP + H2O <=> 1-(5'-Phosphoribosyl)-5-formamido-4-imidazolecarboxamide (R01127, EC 3.5.4.10). Catalysed by phosphoribosylaminoimidazolecarboxamide formyltransferase / IMP cyclohydrolase: 122716247.

[Adenine ribonucleotide degradation, AMP => Urate (module M00958, complete in this genome)]
(1) AMP => IMP. AMP + H2O <=> IMP + Ammonia (R00181, EC 3.5.4.6). Catalysed by AMP deaminase: AMPdeam (122715189).
(2) IMP => Inosine. IMP + H2O <=> Inosine + Orthophosphate (R01126, EC 3.1.3.5). Catalysed by 5'-nucleotidase: Nt5b (122713697); 5'-nucleotidase: 122711075.
(3) From the substrate of step 1: AMP => Adenosine. AMP + H2O <=> Adenosine + Orthophosphate (R00183, EC 3.1.3.5). Catalysed by 5'-nucleotidase: Nt5b; 5'-nucleotidase: 122711075.
(4) Adenosine => Inosine. Adenosine + H2O <=> Inosine + Ammonia (R01560, EC 3.5.4.4). Catalysed by adenosine deaminase CECR1: 122716069.
(5) Inosine <=> Hypoxanthine. Inosine + Orthophosphate <=> Hypoxanthine + alpha-D-Ribose 1-phosphate (R01863, EC 2.4.2.1). Catalysed by purine-nucleoside phosphorylase: 122712046.
(6) Hypoxanthine => Xanthine. Hypoxanthine + NAD+ + H2O <=> Xanthine + NADH + H+ (R01768, EC 1.17.1.4). Catalysed by xanthine dehydrogenase/oxidase: ry (122716316), 122717249. Alternatively: Hypoxanthine + Oxygen + H2O <=> Xanthine + Hydrogen peroxide (R01769, EC 1.17.3.2). Catalysed by xanthine dehydrogenase/oxidase: ry, 122717249.
(7) Xanthine => Urate. Xanthine + NAD+ + H2O <=> Urate + NADH + H+ (R02103, EC 1.17.1.4). Catalysed by xanthine dehydrogenase/oxidase: ry, 122717249. Alternatively: Xanthine + H2O + Oxygen <=> Urate + Hydrogen peroxide (R02107, EC 1.17.3.2). Catalysed by xanthine dehydrogenase/oxidase: ry, 122717249.

[Adenine ribonucleotide biosynthesis, IMP => ADP,ATP (module M00049, complete in this genome)]
(1) IMP => N6-(1,2-Dicarboxyethyl)-AMP. GTP + IMP + L-Aspartate <=> GDP + Orthophosphate + N6-(1,2-Dicarboxyethyl)-AMP (R01135, EC 6.3.4.4). Catalysed by adenylosuccinate synthase: Adss (122711285).
(2) N6-(1,2-Dicarboxyethyl)-AMP => AMP. N6-(1,2-Dicarboxyethyl)-AMP <=> Fumarate + AMP (R01083, EC 4.3.2.2). Catalysed by adenylosuccinate lyase: Adsl.
(3) AMP <=> ADP. ATP + AMP <=> 2 ADP (R00127, EC 2.7.4.3). Catalysed by adenylate kinase: 122716354, Ak1 (122716630), 122718657, Ak2 (122713290); adenylate kinase: Ak6 (122718443). Alternatively: Nucleoside triphosphate + AMP <=> NDP + ADP (R00333, EC 2.7.4.10). Catalysed by nucleoside-triphosphate--adenylate kinase: Ak3 (122718245).
(4) ADP <=> ATP. ATP + NDP <=> ADP + Nucleoside triphosphate (R00331, EC 2.7.4.6). Catalysed by nucleoside-diphosphate kinase: awd (122710596), nmdyn-D7 (122719618), 122719872.

[Guanine ribonucleotide biosynthesis, IMP => GDP,GTP (module M00050, complete in this genome)]
(1) IMP => Xanthosine 5'-phosphate. IMP + NAD+ + H2O <=> Xanthosine 5'-phosphate + NADH + H+ (R01130, EC 1.1.1.205). Catalysed by IMP dehydrogenase: ras (122714820).
(2) Xanthosine 5'-phosphate => GMP. ATP + Xanthosine 5'-phosphate + Ammonia <=> AMP + Diphosphate + GMP (R01230, EC 6.3.5.2). Catalysed by GMP synthase (glutamine-hydrolysing): bur (122714316). Alternatively: ATP + Xanthosine 5'-phosphate + L-Glutamine + H2O <=> AMP + Diphosphate + GMP + L-Glutamate (R01231, EC 6.3.5.2). Catalysed by GMP synthase (glutamine-hydrolysing): bur.
(3) GMP <=> GDP. ATP + GMP <=> ADP + GDP (R00332, EC 2.7.4.8). Catalysed by guanylate kinase: 122715354.
(4) GDP <=> GTP. ATP + GDP <=> ADP + GTP (R00330, EC 2.7.4.6). Catalysed by nucleoside-diphosphate kinase: awd, nmdyn-D7, 122719872.

[Guanine ribonucleotide degradation, GMP => Urate (module M00959, complete in this genome)]
(1) GMP => Guanosine. GMP + H2O <=> Guanosine + Orthophosphate (R01227, EC 3.1.3.5). Catalysed by 5'-nucleotidase: Nt5b; 5'-nucleotidase: 122711075.
(2) Guanosine <=> Guanine. Guanosine + Orthophosphate <=> Guanine + alpha-D-Ribose 1-phosphate (R02147, EC 2.4.2.1). Catalysed by purine-nucleoside phosphorylase: 122712046.
(3) Guanine => Xanthine. Guanine + H2O <=> Xanthine + Ammonia (R01676, EC 3.5.4.3). Catalysed by guanine deaminase: DhpD (122720436).
(4) Xanthine => Urate. Reaction R02103 (ry, 122717249), as in step 7 of module M00958. Alternatively: Reaction R02107 (ry, 122717249), as in step 7 of module M00958.

[Deoxyribonucleotide biosynthesis, ADP/GDP/CDP/UDP => dATP/dGTP/dCTP/dUTP (module M00053, complete in this genome)]
(1) ADP => dADP. dADP + Thioredoxin disulfide + H2O <=> Thioredoxin + ADP (R02017, EC 1.17.4.1). Catalysed by ribonucleoside-diphosphate reductase subunit M1: RnrL (122719205); ribonucleoside-diphosphate reductase subunit M2: RnrS (122713804).
(2) dADP <=> dATP. ATP + dADP <=> ADP + dATP (R01137, EC 2.7.4.6). Catalysed by nucleoside-diphosphate kinase: awd, nmdyn-D7, 122719872.
(3) New starting compound: GDP => dGDP. dGDP + Thioredoxin disulfide + H2O <=> GDP + Thioredoxin (R02019, EC 1.17.4.1). Catalysed by ribonucleoside-diphosphate reductase subunit M1: RnrL; ribonucleoside-diphosphate reductase subunit M2: RnrS.
(4) dGDP <=> dGTP. ATP + dGDP <=> ADP + dGTP (R01857, EC 2.7.4.6). Catalysed by nucleoside-diphosphate kinase: awd, nmdyn-D7, 122719872.
(5) New starting compound: CDP => dCDP. dCDP + Thioredoxin disulfide + H2O <=> Thioredoxin + CDP (R02024, EC 1.17.4.1). Catalysed by ribonucleoside-diphosphate reductase subunit M1: RnrL; ribonucleoside-diphosphate reductase subunit M2: RnrS.
(6) dCDP => dCTP. ATP + dCDP <=> ADP + dCTP (R02326, EC 2.7.4.6). Catalysed by nucleoside-diphosphate kinase: awd, nmdyn-D7, 122719872.
(7) New starting compound: UDP => dUDP. dUDP + Thioredoxin disulfide + H2O <=> Thioredoxin + UDP (R02018, EC 1.17.4.1). Catalysed by ribonucleoside-diphosphate reductase subunit M1: RnrL; ribonucleoside-diphosphate reductase subunit M2: RnrS.
(8) dUDP => dUTP. ATP + dUDP <=> ADP + dUTP (R02331, EC 2.7.4.6). Catalysed by nucleoside-diphosphate kinase: awd, nmdyn-D7, 122719872.

[Further reactions]
  D-Ribose 5-phosphate => 5-Phospho-alpha-D-ribose 1-diphosphate. ATP + D-Ribose 5-phosphate <=> AMP + 5-Phospho-alpha-D-ribose 1-diphosphate (R01049, EC 2.7.6.1). Catalysed by ribose-phosphate pyrophosphokinase: Prps (122716506).
  1-(5'-Phosphoribosyl)-5-amino-4-imidazolecarboxamide <=> 5-Amino-4-imidazolecarboxyamide. 1-(5'-Phosphoribosyl)-5-amino-4-imidazolecarboxamide + Diphosphate <=> 5-Amino-4-imidazolecarboxyamide + 5-Phospho-alpha-D-ribose 1-diphosphate (R04378, EC 2.4.2.7). Catalysed by adenine phosphoribosyltransferase: Aprt (122711367).
  Adenine <=> Deoxyadenosine. Deoxyadenosine + Orthophosphate <=> Adenine + 2-Deoxy-D-ribose 1-phosphate (R02557, EC 2.4.2.1). Catalysed by purine-nucleoside phosphorylase: 122712046.
  Deoxyadenosine => dAMP. ATP + Deoxyadenosine <=> ADP + dAMP (R02089, EC 2.7.1.145). Catalysed by deoxynucleoside kinase: dnk (122714892).
  dAMP <=> dADP. ATP + dAMP <=> ADP + dADP (R01547, EC 2.7.4.3). Catalysed by adenylate kinase: 122716354, Ak1, 122718657, Ak2; adenylate kinase: Ak6.
  dAMP <=> Deoxyadenosine. dAMP + H2O <=> Deoxyadenosine + Orthophosphate (R02088, EC 3.1.3.5, 3.1.3.89). Catalysed by 5'-nucleotidase: Nt5b; 5'-deoxynucleotidase: 122713354; 5'-nucleotidase: 122711075.
  Deoxyadenosine => Deoxyinosine. Deoxyadenosine + H2O <=> Deoxyinosine + Ammonia (R02556, EC 3.5.4.4). Catalysed by adenosine deaminase CECR1: 122716069.
  Deoxyinosine <=> Hypoxanthine. Deoxyinosine + Orthophosphate <=> Hypoxanthine + 2-Deoxy-D-ribose 1-phosphate (R02748, EC 2.4.2.1). Catalysed by purine-nucleoside phosphorylase: 122712046.
  Adenine => 8-Hydroxyadenine. Adenine + NAD+ + H2O <=> 8-Hydroxyadenine + NADH + H+ (R12987, EC 1.17.1.4). Catalysed by xanthine dehydrogenase/oxidase: ry, 122717249.
  8-Hydroxyadenine => 2,8-Dihydroxyadenine. 8-Hydroxyadenine + NAD+ + H2O <=> 2,8-Dihydroxyadenine + NADH + H+ (R12988, EC 1.17.1.4). Catalysed by xanthine dehydrogenase/oxidase: ry, 122717249.
  8-Hydroxyadenine => 2,8-Dihydroxyadenine. 8-Hydroxyadenine + H2O + Oxygen <=> 2,8-Dihydroxyadenine + Hydrogen peroxide (R12990, EC 1.17.3.2). Catalysed by xanthine dehydrogenase/oxidase: ry, 122717249.
  Adenine => 8-Hydroxyadenine. Adenine + H2O + Oxygen <=> 8-Hydroxyadenine + Hydrogen peroxide (R12989, EC 1.17.3.2). Catalysed by xanthine dehydrogenase/oxidase: ry, 122717249.
  AMP <=> Adenine. AMP + Diphosphate <=> Adenine + 5-Phospho-alpha-D-ribose 1-diphosphate (R00190, EC 2.4.2.7). Catalysed by adenine phosphoribosyltransferase: Aprt.
  Adenosine <=> AMP. ATP + Adenosine <=> ADP + AMP (R00185, EC 2.7.1.20). Catalysed by adenosine kinase: Adk2 (122711210), 122719360.
  Adenosine <=> Adenine. Adenosine + Orthophosphate <=> Adenine + alpha-D-Ribose 1-phosphate (R01561, EC 2.4.2.1). Catalysed by purine-nucleoside phosphorylase: 122712046.
  Xanthosine 5'-phosphate => Xanthosine. Xanthosine 5'-phosphate + H2O <=> Xanthosine + Orthophosphate (R02719, EC 3.1.3.5). Catalysed by 5'-nucleotidase: Nt5b; 5'-nucleotidase: 122711075.
  Xanthosine <=> Xanthine. Xanthosine + Orthophosphate <=> Xanthine + alpha-D-Ribose 1-phosphate (R02297, EC 2.4.2.1). Catalysed by purine-nucleoside phosphorylase: 122712046.
  P1,P4-Bis(5'-adenosyl)tetraphosphate => ATP. P1,P4-Bis(5'-adenosyl)tetraphosphate + H2O <=> ATP + AMP (R00184, EC 3.6.1.17). Catalysed by bis(5'-nucleosidyl)-tetraphosphatase: Apf (122720699).
  ATP => ADP. ATP + H2O <=> ADP + Orthophosphate (R00086, EC 3.6.1.15). Catalysed by nucleoside-triphosphatase: 122714882.
  ATP => 3',5'-Cyclic AMP. ATP <=> 3',5'-Cyclic AMP + Diphosphate (R00089, EC 4.6.1.1). Catalysed by adenylate cyclase: ACXD (122710337); adenylate cyclase 2: Adcy2 (122713476); adenylate cyclase 3: Ac3 (122718105); adenylate cyclase 5: 122717101; adenylate cyclase 8: Adcy8 (122714062); adenylate cyclase 9: Ac13E (122716251); adenylate cyclase 10: 122713431.
  3',5'-Cyclic AMP => AMP. 3',5'-Cyclic AMP + H2O <=> AMP (R00191, EC 3.1.4.17, 3.1.4.53). Catalysed by cAMP-specific phosphodiesterase 4: dnc (122717208); dual 3',5'-cyclic-AMP and -GMP phosphodiesterase 11: 122712030; calcium/calmodulin-dependent 3',5'-cyclic nucleotide phosphodiesterase: 122718470; cGMP-dependent 3',5'-cyclic phosphodiesterase: 122718974; high affinity cAMP-specific and IBMX-insensitive 3',5'-cyclic phosphodiesterase 8: Pde8 (122720575).
  GMP => IMP. IMP + Ammonia + NADP+ <=> GMP + NADPH + H+ (R01134, EC 1.7.1.7). Catalysed by GMP reductase: 122711724.
  GDP => GMP. GDP + H2O <=> GMP + Orthophosphate (R00328, EC 3.6.1.6). Catalysed by ectonucleoside triphosphate diphosphohydrolase 5/6: 122714476; soluble calcium-activated nucleotidase 1: 122713579.
  dGTP => dGMP. dGTP + H2O <=> dGMP + Diphosphate (R01855, EC 3.6.1.-). Catalysed by XTP/dITP diphosphohydrolase: 122716160.
  dGMP <=> Deoxyguanosine. dGMP + H2O <=> Deoxyguanosine + Orthophosphate (R01968, EC 3.1.3.5, 3.1.3.89). Catalysed by 5'-nucleotidase: Nt5b; 5'-deoxynucleotidase: 122713354; 5'-nucleotidase: 122711075.
  Deoxyguanosine <=> dGMP. ATP + Deoxyguanosine <=> ADP + dGMP (R01967, EC 2.7.1.145). Catalysed by deoxynucleoside kinase: dnk.
  dGMP <=> dGDP. ATP + dGMP <=> ADP + dGDP (R02090, EC 2.7.4.8). Catalysed by guanylate kinase: 122715354.
  N6-Succino-2-amino-2'-deoxyadenylate => dZMP. N6-Succino-2-amino-2'-deoxyadenylate <=> dZMP + Fumarate (R12851, EC 4.3.2.2). Catalysed by adenylosuccinate lyase: Adsl.
  dZMP => dZDP. dZMP + ATP <=> dZDP + ADP (R12852, EC 2.7.4.8). Catalysed by guanylate kinase: 122715354.
  dZDP => dZTP. dZDP + ATP <=> dZTP + ADP (R12853, EC 2.7.4.6). Catalysed by nucleoside-diphosphate kinase: awd, nmdyn-D7, 122719872.
  Deoxyguanosine <=> Guanine. Deoxyguanosine + Orthophosphate <=> Guanine + 2-Deoxy-D-ribose 1-phosphate (R01969, EC 2.4.2.1). Catalysed by purine-nucleoside phosphorylase: 122712046.
  Guanosine 3'-diphosphate 5'-triphosphate <=> Guanosine 3',5'-bis(diphosphate). Guanosine 3'-diphosphate 5'-triphosphate + H2O <=> Guanosine 3',5'-bis(diphosphate) + Orthophosphate (R03409, EC 3.6.1.11). Catalysed by exopolyphosphatase: pn (122710805).
  GTP => 3',5'-Cyclic GMP. GTP <=> 3',5'-Cyclic GMP + Diphosphate (R00434, EC 4.6.1.1, 4.6.1.2). Catalysed by adenylate cyclase: ACXD; guanylate cyclase, other: 122712230, 122714466, Gyc88E (122714723); adenylate cyclase 2: Adcy2; adenylate cyclase 3: Ac3; adenylate cyclase 5: 122717101; adenylate cyclase 8: Adcy8; adenylate cyclase 9: Ac13E; adenylate cyclase 10: 122713431; guanylate cyclase soluble subunit alpha: Gycalpha99B (122718727); guanylate cyclase soluble subunit beta: Gycbeta100B (122718774); guanylate cyclase 2F: 122714172; atrial natriuretic peptide receptor 1: 122717349, 122712947.
  3',5'-Cyclic GMP => GMP. 3',5'-Cyclic GMP + H2O <=> GMP (R01234, EC 3.1.4.17, 3.1.4.35). Catalysed by dual 3',5'-cyclic-AMP and -GMP phosphodiesterase 11: 122712030; calcium/calmodulin-dependent 3',5'-cyclic nucleotide phosphodiesterase: 122718470; retinal rod rhodopsin-sensitive cGMP 3',5'-cyclic phosphodiesterase subunit delta: PrBP (122711062); high affinity cGMP-specific 3',5'-cyclic phosphodiesterase 9: Pde9 (122721013); cGMP-specific 3',5'-cyclic phosphodiesterase, invertebrate: Pde6 (122713715); cGMP-dependent 3',5'-cyclic phosphodiesterase: 122718974.
  GTP => P1,P4-Bis(5'-guanosyl) tetraphosphate. P1,P4-Bis(5'-guanosyl) tetraphosphate + H2O <=> GTP + GMP (R01232, EC 3.6.1.17). Catalysed by bis(5'-nucleosidyl)-tetraphosphatase: Apf.
  IDP <=> ITP. ATP + IDP <=> ADP + ITP (R00722, EC 2.7.4.6). Catalysed by nucleoside-diphosphate kinase: awd, nmdyn-D7, 122719872.
  ITP => IMP. ITP + H2O <=> IMP + Diphosphate (R00720, EC 3.6.1.66). Catalysed by XTP/dITP diphosphohydrolase: 122716160.
  IDP => IMP. IDP + H2O <=> IMP + Orthophosphate (R00961, EC 3.6.1.6). Catalysed by ectonucleoside triphosphate diphosphohydrolase 5/6: 122714476; soluble calcium-activated nucleotidase 1: 122713579.
  ADP-ribose => D-Ribose 5-phosphate. ADP-ribose + H2O <=> AMP + D-Ribose 5-phosphate (R01054, EC 3.6.1.13). Catalysed by ADP-ribose diphosphatase: 122712756.
  alpha-D-Ribose 1-phosphate <=> D-Ribose 5-phosphate (R01057, EC 5.4.2.2, 5.4.2.7). Catalysed by phosphoglucomutase: Pgm1 (122713723); phosphoglucomutase / phosphopentomutase: Pgm2a (122718430).
  P1,P4-Bis(5'-xanthosyl) tetraphosphate => XTP. P1,P4-Bis(5'-xanthosyl) tetraphosphate + H2O <=> XTP + Xanthosine 5'-phosphate (R02805, EC 3.6.1.17). Catalysed by bis(5'-nucleosidyl)-tetraphosphatase: Apf.
  XTP => Xanthosine 5'-phosphate. XTP + H2O <=> Xanthosine 5'-phosphate + Diphosphate (R02720, EC 3.6.1.66). Catalysed by XTP/dITP diphosphohydrolase: 122716160.
  dIDP <=> dITP. ATP + dIDP <=> ADP + dITP (R03530, EC 2.7.4.6). Catalysed by nucleoside-diphosphate kinase: awd, nmdyn-D7, 122719872.
  dITP => 2'-Deoxyinosine 5'-phosphate. dITP + H2O <=> 2'-Deoxyinosine 5'-phosphate + Diphosphate (R03531, EC 3.6.1.66). Catalysed by XTP/dITP diphosphohydrolase: 122716160.
  Sulfate => Adenylyl sulfate. ATP + Sulfate <=> Diphosphate + Adenylyl sulfate (R00529, EC 2.7.7.4). Catalysed by 3'-phosphoadenosine 5'-phosphosulfate synthase: 122717333, Papss (122714201).
  Adenylyl sulfate => 3'-Phosphoadenylyl sulfate. ATP + Adenylyl sulfate <=> ADP + 3'-Phosphoadenylyl sulfate (R00509, EC 2.7.1.25). Catalysed by 3'-phosphoadenosine 5'-phosphosulfate synthase: 122717333, Papss.

[Modules complete in this genome]
  De novo purine biosynthesis, PRPP + glutamine => IMP (M00048)
  Adenine ribonucleotide biosynthesis, IMP => ADP,ATP (M00049)
  Guanine ribonucleotide biosynthesis, IMP => GDP,GTP (M00050)
  Deoxyribonucleotide biosynthesis, ADP/GDP/CDP/UDP => dATP/dGTP/dCTP/dUTP (M00053)
  PRPP biosynthesis, ribose-5P => PRPP (M00005)
  Guanine ribonucleotide degradation, GMP => Urate (M00959)
  Adenine ribonucleotide degradation, AMP => Urate (M00958)
